Sulfate assimilation in Orthonyx spaldingii

Class: Sulfur metabolism. Proteins placed by automatic annotation (unreviewed entries).

Other members. Genes: Papss2 (ORTSPA_R09146, A0A7K8GGB0), Papss1 (ORTSPA_R00929, A0A7K8GHS6)
